Cornified envelope formation - Crocuta crocuta (spotted hyena)
KEGG pathway ccru04382
Organism: Crocuta crocuta (spotted hyena) (Eukaryotes > Animals > Mammals > Carnivora)
Genes are placed on KEGG's reference pathway by orthology. The organism may not use every step.
Only part of this genome's gene assignments is listed here.
Class: Organismal Systems > Development and regeneration

[Interactions and regulation (reference wiring, genes placed by orthology)]
- Ultra-long-chain omega-hydroxy fatty acid binds DSG1 group (DSG1, DSG2, DSG3, DSG4).

[Genes]
- SPTLC2 (144220428): serine palmitoyltransferase [K00654; EC 2.3.1.50]
- SPTLC1 (144227731): serine palmitoyltransferase [K00654; EC 2.3.1.50]
- SPTLC3 (144242568): serine palmitoyltransferase [K00654; EC 2.3.1.50]
- GBA1 (144231630): glucosylceramidase [K01201; EC 3.2.1.45]
- FURIN (144240023): furin [K01349; EC 3.4.21.75]
- 144227963: calpain-1 [K01367; EC 3.4.22.52]
- HAL (144238474): histidine ammonia-lyase [K01745; EC 4.3.1.3]
- PPP2R1A (144217636): serine/threonine-protein phosphatase 2A regulatory subunit A [K03456]
- PPP2R1B (144238777): serine/threonine-protein phosphatase 2A regulatory subunit A [K03456]
- PPP2R2C (144220225): serine/threonine-protein phosphatase 2A regulatory subunit B [K04354]
- PPP2R2D (144230672): serine/threonine-protein phosphatase 2A regulatory subunit B [K04354]
- PPP2R2B (144239011): serine/threonine-protein phosphatase 2A regulatory subunit B [K04354]
- PPP2R2A (144244789): serine/threonine-protein phosphatase 2A regulatory subunit B [K04354]
- PPP2CB (144228950): serine/threonine-protein phosphatase 2A catalytic subunit [K04382; EC 3.1.3.16]
- PPP2CA (144235194): serine/threonine-protein phosphatase 2A catalytic subunit [K04382; EC 3.1.3.16]
- CASP14 (144237852): caspase 14 [K04401; EC 3.4.22.-]
- KDSR (144242582): 3-dehydrosphinganine reductase [K04708; EC 1.1.1.102]
- TGM3 (144233950): transglutaminase 3 [K05620; EC 2.3.2.13]
- TGM5 (144231917): transglutaminase 5 [K05622; EC 2.3.2.13]
- CLDN5 (144216486): claudin [K06087]
- CLDN7 (144217125): claudin [K06087]
- CLDN19 (144221639): claudin [K06087]
- CLDN10 (144223179): claudin [K06087]
- CLDN16 (144223721): claudin [K06087]
- CLDN1 (144223723): claudin [K06087]
- CLDN20 (144224179): claudin [K06087]
- CLDN18 (144225441): claudin [K06087]
- CLDN8 (144228360): claudin [K06087]
- CLDN17 (144228361): claudin [K06087]
- CLDN34 (144229371): claudin [K06087]
- 144230223: claudin [K06087]
- 144230235: claudin [K06087]
- CLDN6 (144230321): claudin [K06087]
- CLDN9 (144230322): claudin [K06087]
- CLDN11 (144231215): claudin [K06087]
- CLDN14 (144232573): claudin [K06087]
- CLDN12 (144233781): claudin [K06087]
- CLDN2 (144237794): claudin [K06087]
- CLDN4 (144242812): claudin [K06087]
- CLDN15 (144242859): claudin [K06087]
- CLDN3 (144242863): claudin [K06087]
- CLDN25 (144245154): claudin [K06087]
- OCLN (144239500): occludin [K06088]
- COL4A1 (144223304): collagen type IV alpha [K06237]
- COL4A2 (144223305): collagen type IV alpha [K06237]
- 144229330: collagen type IV alpha [K06237]
- COL4A3 (144229331): collagen type IV alpha [K06237]
- COL4A6 (144239547): collagen type IV alpha [K06237]
- COL4A5 (144239654): collagen type IV alpha [K06237]
- LAMA5 (144225585): laminin, alpha 3/5 [K06240]
- LAMA3 (144243176): laminin, alpha 3/5 [K06240]
- LAMB3 (144230828): laminin, beta 3 [K06244]
- LAMC2 (144230887): laminin, gamma 2 [K06246]
- ITGA6 (144220769): integrin alpha 6 [K06485]
- ITGB4 (144225038): integrin beta 4 [K06525]
- DSG1 (144223165): desmoglein 1 [K07596]
- DSG2 (144223163): desmoglein 2 [K07597]
- DSG3 (144223126): desmoglein 3 [K07598]
- DSG4 (144223164): desmoglein 4 [K07599]
- DSC1 (144223127): desmocollin 1 [K07600]
- COL17A1 (144218521): collagen type XVII alpha [K07603]
- KRT39 (144243945): keratin, type I cytoskeletal 39 [K07604]
- KRT12 (144244030): keratin, type I cytoskeletal 12 [K07604]
- KRT19 (144244062): LOW QUALITY PROTEIN: keratin, type I cytoskeletal 19 [K07604]
- ALOX12B (144217197): arachidonate 12-lipoxygenase (R-type) [K08021; EC 1.13.11.-]
- PRSS8 (144228500): prostasin [K08664; EC 3.4.21.-]
- ST14 (144225371): suppressor of tumorigenicity protein 14 [K08670; EC 3.4.21.109]
- EPHX2 (144236097): soluble epoxide hydrolase / lipid-phosphate phosphatase [K08726; EC 3.3.2.10, 3.1.3.76]
- SLC27A4 (144234938): solute carrier family 27 (fatty acid transporter), member 1/4 [K08745; EC 6.2.1.-]
- SLC27A1 (144242195): solute carrier family 27 (fatty acid transporter), member 1/4 [K08745; EC 6.2.1.-]
- JUP (144244035): junction plakoglobin [K10056]
- ELOVL4 (144220125): elongation of very long chain fatty acids protein 4 [K10249; EC 2.3.1.199]
- DSP (144236337): desmoplakin [K10381]
- EVPL (144223953): envoplakin [K10383]
- PPL (144230412): periplakin [K10386]
- 144226670: plectin [K10388]
- PPP2R3A (144221792): serine/threonine-protein phosphatase 2A regulatory subunit B'' [K11583]
- PPP2R3C (144235646): serine/threonine-protein phosphatase 2A regulatory subunit B'' [K11583]
- PPP2R5B (144227945): serine/threonine-protein phosphatase 2A regulatory subunit B' [K11584]
- PPP2R5A (144230849): serine/threonine-protein phosphatase 2A regulatory subunit B' [K11584]
- PPP2R5D (144232186): serine/threonine-protein phosphatase 2A regulatory subunit B' [K11584]
- PPP2R5E (144234053): serine/threonine-protein phosphatase 2A regulatory subunit B' [K11584]
- PPP2R5C (144241888): serine/threonine-protein phosphatase 2A regulatory subunit B' [K11584]
- ABHD5 (144223552): abhydrolase domain-containing protein 5 [K13699; EC 2.3.1.51]
- GBA2 (144225067): non-lysosomal glucosylceramidase [K17108; EC 3.2.1.45]
- S100A10 (144238721): protein S100-A10 [K17274]
- TCHH (144238707): trichohyalin [K18626]
- S100A7 (144231528): protein S100-A7 [K21126]
- S100A8 (144231526): protein S100-A8 [K21127]
- S100A9 (144231592): protein S100-A9 [K21128]
- EPHX3 (144237903): epoxide hydrolase 3 [K22368; EC 3.3.2.10]
- S100A2 (144231532): protein S100-A2 [K23759]
- S100A6 (144231544): protein S100-A6 [K23764]
- 144231525: protein S100-A12 [K23766]
- S100A16 (144231546): protein S100-A16 [K23768]
- TCHHL1 (144238718): trichohyalin-like protein 1 [K23769]
- SDR9C7 (144226133): short-chain dehydrogenase/reductase family 9C member 7 [K24425; EC 1.1.1.-]
- ASPRV1 (144233440): retroviral-like aspartic protease 1 [K24552; EC 3.4.23.-]
- CERS3 (144230156): very-long-chain ceramide synthase / ultra-long-chain ceramide synthase [K24622; EC 2.3.1.297, 2.3.1.298]
- IVL (144225823): involucrin [K28330]
- 144225824: small proline-rich protein [K28331]
- KAZN (144241116): kazrin [K28344]
- PKP3 (144239342): plakophilin 3 [K28841]
